Protein glycosylation in Cryobacterium adonitolivorans

Class: Protein modification. Proteins placed by automatic annotation (unreviewed entries).

Other members. Genes: E3O42_01860 (A0A4R8WEJ1)
